Organism: Marilutibacter penaei. Proteins placed by automatic annotation (unreviewed entries).

Member: dTDP-4-dehydrorhamnose 3,5-epimerase (EC 5.1.3.13). Genes: rfbC (H4F99_06225, A0A7W3YE59)
  dTDP-4-dehydro-6-deoxy-alpha-D-glucose = dTDP-4-dehydro-beta-L-rhamnose [RHEA:16969]
Member: dTDP-4-dehydrorhamnose reductase (EC 1.1.1.133). Genes: rfbD (H4F99_06220, A0A7W3YEF3)
  dTDP-beta-L-rhamnose + NADP(+) = dTDP-4-dehydro-beta-L-rhamnose + NADPH + H(+) [RHEA:21796]

Pathway: dTDP-L-rhamnose biosynthesis (carbohydrate biosynthesis) in Marilutibacter penaei.
